Organism: Alligator mississippiensis. Proteins placed by automatic annotation (unreviewed entries).

Sub-pathway: L-glutamate 5-semialdehyde from L-ornithine
Step 1 of 1: ornithine aminotransferase (EC 2.6.1.13). Genes: OAT (Y1Q_0012849, A0A151P542)
  L-ornithine + 2-oxoglutarate = L-glutamate 5-semialdehyde + L-glutamate [RHEA:25160]

Sub-pathway: L-proline from L-glutamate 5-semialdehyde
Step 1 of 1: pyrroline-5-carboxylate reductase (EC 1.5.1.2). Genes: PYCRL (Y1Q_0014737, A0A151P881)
  L-proline + NAD(+) = (S)-1-pyrroline-5-carboxylate + NADH + 2 H(+) [RHEA:14105]
  L-proline + NADP(+) = (S)-1-pyrroline-5-carboxylate + NADPH + 2 H(+) [RHEA:14109]
Step 1 of 1: pyrroline-5-carboxylate reductase (EC 1.5.1.2). Genes: PYCR1 (Y1Q_0018823, A0A151LZD9)
  L-proline + NADP(+) = (S)-1-pyrroline-5-carboxylate + NADPH + 2 H(+) [RHEA:14109]
  L-proline + NAD(+) = (S)-1-pyrroline-5-carboxylate + NADH + 2 H(+) [RHEA:14105]

Pathway: L-proline biosynthesis (amino-acid biosynthesis) in Alligator mississippiensis.
